Organism: Zea mays CML52
Source: MaizeGDB_E2P2_CML52 E2P2 pathway table (computationally predicted pathway/genome database)

Steps:
1. ATP + UMP => ADP + UDP (EC 2.7.4.22, 2.7.4.14)
   enzyme: UMP kinase, encoded by Zm00019ab081550, Zm00019ab133440, Zm00019ab246510, Zm00019ab349870, Zm00019ab422150, Zm00019ab429980
2. ATP + UDP => ADP + UTP (EC 2.7.4.6)
   enzyme: nucleoside-diphosphate kinase, encoded by Zm00019ab023510, Zm00019ab079470, Zm00019ab172480, Zm00019ab238960, Zm00019ab285600, Zm00019ab332820, Zm00019ab396500, Zm00019ab396670
3. ATP + UTP + L-glutamine + H2O => 2 H+ + ADP + phosphate + CTP + L-glutamate (EC 6.3.4.2)
   enzyme: CTP synthase (glutamine hydrolyzing), encoded by Zm00019ab130730, Zm00019ab148920, Zm00019ab152470, Zm00019ab284440, Zm00019ab331560, Zm00019ab345790, Zm00019ab346850

Genes (21): Zm00019ab081550, Zm00019ab133440, Zm00019ab246510, Zm00019ab349870, Zm00019ab422150, Zm00019ab429980, Zm00019ab023510, Zm00019ab079470, Zm00019ab172480, Zm00019ab238960, Zm00019ab285600, Zm00019ab332820, Zm00019ab396500, Zm00019ab396670, Zm00019ab130730, Zm00019ab148920, Zm00019ab152470, Zm00019ab284440, Zm00019ab331560, Zm00019ab345790, Zm00019ab346850

This is the pathway UTP and CTP de novo biosynthesis

Identifier: PWY-7176
Pathway class: Pyrimidine Ribonucleotide De Novo Biosynthesis
Linked pathways: UMP -> pyrimidine nucleobases salvage I -> UMP biosynthesis I; CTP -> pyrimidine deoxyribonucleotides de novo biosynthesis I
Evidence in the reference record: experimental

Summary (from the reference record of this pathway):
General Background Pyrimidine and purine nucleotides are found in all living organisms. They are essential components of nucleic acids, and play a crucial role in growth, development and reproduction, as well as in a large number of essential metabolic progressions such as interconversions from sugars to polysaccharides, glycoproteins and phospholipids [PMID 9576794, 12369616, 16024685, 16669783]. The de novo pyrimidine nucleotide biosynthetic pathway (see UMP biosynthesis I) converts hydrogencarbonate, L-glutamine, L-aspartate and 5-phospho-α-D-ribose 1-diphosphate (PRPP) to UMP (UMP). This pathway appears to be one of the most ancient biochemical pathways as it is evolutionary conserved in all species. UMP is subsequently converted to other pyrimidines, as described in this pathway. About This Pathway The de novo biosynthesis of pyrimidine nucleotides starts with UMP, and proceeds via UDP to UTP. CTP is only formed de novo by deamination of UTP. The first enzyme of the pathway, UMP kinase, catalyzes the phosphorylation of UMP to form UDP. The eukaryotic enzyme also catalyzes the phosphorylation of CMP to CDP, and was thus named UMP/CMP kinase [PMID 15604701]. The next enzyme in the pathway, nucleoside diphosphate kinase (NDK), catalyzes a reaction in which the terminal phosphate of a nucleoside-triphosphate is transferred to a nucleoside-diphosphate - in this case, the transfer of a phosphate from the purine ATP to the pyrimidine UDP, forming UTP. The enzyme has a broad substrate specificity, and is involved in the biosynthesis of several nucleoside-triphosphates, including formation of CTP from CDP. In the plant Arabidopsis thaliana the enzyme is encoded by a small gene family and has been demonstrated to mediate polar auxin transport [PMID 15927941] and interact with other proteins conferring stress tolerance [PMID 12506203]. Interconversion between thymidine and cytidine nucleotides is made possible by the glutamine (or ammonia)-dependent enzyme CTP synthase.
